Organism: Actinacidiphila bryophytorum DS3, genome GCF_024927965.1 (Actinomycetota); 9 of 11 orthologous groups of one pathway present.

- Cdd, Cytidine deaminase (COG0295; EC 3.5.4.5): NYE86_RS07130 (WP_259438002.1, 121 aa), NYE86_RS30610 (WP_259441801.1, 137 aa)
  (1) cytidine + H2O + H(+) = uridine + NH4(+). (2) 2'-deoxycytidine + H2O + H(+) = 2'-deoxyuridine + NH4(+)
- SsnA, Cytosine deaminase (COG0402; EC 3.5.4.1): NYE86_RS01320 (WP_259437082.1, 503 aa), NYE86_RS04940 (WP_259437673.1, 476 aa), NYE86_RS24545 (WP_259440871.1, 456 aa)
  cytosine + H2O + H(+) = uracil + NH4(+)
- Upp, Uracil phosphoribosyltransferase (COG0035; EC 2.4.2.9): NYE86_RS35305 (WP_259442532.1, 211 aa)
  UMP + diphosphate = 5-phospho-alpha-D-ribose 1-diphosphate + uracil
- PyrR, Uracil phosphoribosyltransferase (COG2065; EC 2.4.2.9): NYE86_RS12395 (WP_205047458.1, 198 aa)
  UMP + diphosphate = 5-phospho-alpha-D-ribose 1-diphosphate + uracil
- Udk, Uridine kinase (COG0572; EC 2.7.1.48): NYE86_RS09300 (WP_259438350.1, 213 aa), NYE86_RS12610 (WP_259438866.1, 201 aa), NYE86_RS30525 (WP_259441789.1, 204 aa)
  (1) uridine + ATP = UMP + ADP + H(+). (2) cytidine + ATP = CMP + ADP + H(+)
- DeoA, Thymidine phosphorylase (COG0213; EC 2.4.2.4): NYE86_RS30605 (WP_259441800.1, 425 aa)
  thymidine + phosphate = 2-deoxy-alpha-D-ribose 1-phosphate + thymine
- NrdB, Ribonucleotide reductase beta subunit (COG0208; EC 1.17.4.1): NYE86_RS28985 (WP_259441542.1, 343 aa)
  a 2'-deoxyribonucleoside 5'-diphosphate + [thioredoxin]-disulfide + H2O = a ribonucleoside 5'-diphosphate + [thioredoxin]-dithiol
- NrdA, Ribonucleotide reductase alpha subunit (COG0209; EC 1.17.4.1): NYE86_RS25990 (WP_259441097.1, 959 aa), NYE86_RS28980 (WP_259441541.1, 796 aa)
  a 2'-deoxyribonucleoside 5'-diphosphate + [thioredoxin]-disulfide + H2O = a ribonucleoside 5'-diphosphate + [thioredoxin]-dithiol
- Tdk, Thymidine kinase (COG1435; EC 2.7.1.21): NYE86_RS25615 (WP_259441031.1, 216 aa)
  thymidine + ATP = dTMP + ADP + H(+)
Not found in this genome: Udp (COG2820), URH1 (COG1957)

Pathway or system: Pyrimidine salvage.
